Organism: Microvirga brassicacearum. Proteins placed by automatic annotation (unreviewed entries).

Member: enoyl-[acyl-carrier-protein] reductase (NADH) (EC 1.3.1.9). Genes: fabI (FEZ63_14775, A0A5N3P924), fabI (FEZ63_05555, A0A5N3PFG8), fabI (FEZ63_03210, A0A5N3PHB5)
  a 2,3-saturated acyl-[ACP] + NAD(+) = a (2E)-enoyl-[ACP] + NADH + H(+) [RHEA:10240]
Member: beta-ketoacyl-[acyl-carrier-protein] synthase III (EC 2.3.1.180). Genes: fabH (FEZ63_15065, A0A5N3P8K2)
  malonyl-[ACP] + acetyl-CoA + H(+) = 3-oxobutanoyl-[ACP] + CO2 + CoA [RHEA:12080]
Member: 3-hydroxyacyl-[acyl-carrier-protein] dehydratase (EC 4.2.1.59); trans-2-decenoyl-[acyl-carrier-protein] isomerase (EC 5.3.3.14). Genes: fabA (FEZ63_05565, A0A5N3PFE4)
  a (3R)-hydroxyacyl-[ACP] = a (2E)-enoyl-[ACP] + H2O [RHEA:13097]
  (3R)-hydroxydecanoyl-[ACP] = (2E)-decenoyl-[ACP] + H2O [RHEA:41860]
  (2E)-decenoyl-[ACP] = (3Z)-decenoyl-[ACP] [RHEA:23568]
Member: 3-oxoacyl-[acyl-carrier-protein] reductase (EC 1.1.1.100). Genes: fabG (FEZ63_16485, A0A5N3P7Y1)
  a (3R)-hydroxyacyl-[ACP] + NADP(+) = a 3-oxoacyl-[ACP] + NADPH + H(+) [RHEA:17397]
Other members. Genes: acpP (FEZ63_16480, A0A5N3P822), accB (FEZ63_01165, A0A5N3PII7)

Pathway: fatty acid biosynthesis (lipid metabolism) in Microvirga brassicacearum.
